# Terpenoid backbone biosynthesis - Corynebacterium kroppenstedtii
KEGG pathway ckp00900
Organism: Corynebacterium kroppenstedtii (Prokaryotes > Bacteria > Actinomycetota > Corynebacterium)
The steps and any description are KEGG's general ones. This genome's genes are matched to them by orthology.
Class: Metabolism > Metabolism of terpenoids and polyketides

Terpenoids, also known as isoprenoids, are a large class of natural products consisting of isoprene (C5) units. There are two biosynthetic pathways, the mevalonate pathway and the non-mevalonate pathway or the MEP/DOXP pathway, for the terpenoid building blocks: isopentenyl diphosphate (IPP) and dimethylallyl diphosphate (DMAPP). The action of prenyltransferases then generates higher-order building blocks: geranyl diphosphate (GPP), farsenyl diphosphate (FPP), and geranylgeranyl diphosphate (GGPP), which are the precursors of monoterpenoids (C10), sesquiterpenoids (C15), and diterpenoids (C20), respectively. Condensation of these building blocks gives rise to the precursors of sterols (C30) and carotenoids (C40). The MEP/DOXP pathway is absent in higher animals and fungi, but in green plants the MEP/DOXP and mevalonate pathways co-exist in separate cellular compartments. The MEP/DOXP pathway, operating in the plastids, is responsible for the formation of essential oil monoterpenes and linalyl acetate, some sesquiterpenes, diterpenes, and carotenoids and phytol. The mevalonate pathway, operating in the cytosol, gives rise to triterpenes, sterols, and most sesquiterpenes.

C5 isoprenoid biosynthesis, mevalonate pathway (module M00095, complete in this genome)
Step 1: Acetyl-CoA <=> Acetoacetyl-CoA. 2 Acetyl-CoA <=> CoA + Acetoacetyl-CoA (R00238, EC 2.3.1.9). Catalysed by acetyl-CoA C-acetyltransferase: fadA1 (ckrop_0258), fadA3 (ckrop_0820), fadA2 (ckrop_0476).
Step 2: Acetoacetyl-CoA + Acetyl-CoA => (S)-3-Hydroxy-3-methylglutaryl-CoA. (S)-3-Hydroxy-3-methylglutaryl-CoA + CoA <=> Acetyl-CoA + H2O + Acetoacetyl-CoA (R01978, EC 2.3.3.10). Catalysed by hydroxymethylglutaryl-CoA synthase: mvaS (ckrop_0032).
Step 3: (S)-3-Hydroxy-3-methylglutaryl-CoA => (R)-Mevalonate. (R)-Mevalonate + CoA + 2 NADP+ <=> (S)-3-Hydroxy-3-methylglutaryl-CoA + 2 NADPH + 2 H+ (R02082, EC 1.1.1.34). Catalysed by hydroxymethylglutaryl-CoA reductase (NADPH): mvaA (ckrop_0031).
Step 4: (R)-Mevalonate => (R)-5-Phosphomevalonate. ATP + (R)-Mevalonate <=> ADP + (R)-5-Phosphomevalonate (R02245, EC 2.7.1.36). Catalysed by mevalonate kinase: mvaK1 (ckrop_0026).
Step 5: (R)-5-Phosphomevalonate => (R)-5-Diphosphomevalonate. ATP + (R)-5-Phosphomevalonate <=> ADP + (R)-5-Diphosphomevalonate (R03245, EC 2.7.4.2). Catalysed by phosphomevalonate kinase: mvaK2 (ckrop_0028).
Step 6: (R)-5-Diphosphomevalonate => Isopentenyl diphosphate. ATP + (R)-5-Diphosphomevalonate <=> ADP + Orthophosphate + Isopentenyl diphosphate + CO2 (R01121, EC 4.1.1.33). Catalysed by diphosphomevalonate decarboxylase: mvaD (ckrop_0027).
Step 7: Isopentenyl diphosphate <=> Dimethylallyl diphosphate (R01123, EC 5.3.3.2). Catalysed by isopentenyl-diphosphate Delta-isomerase: idi (ckrop_0029).

C10-C20 isoprenoid biosynthesis, bacteria (module M00364, complete in this genome)
Step 1: Dimethylallyl diphosphate + Isopentenyl diphosphate => Geranyl diphosphate. Dimethylallyl diphosphate + Isopentenyl diphosphate <=> Diphosphate + Geranyl diphosphate (R01658, EC 2.5.1.1). Catalysed by geranylgeranyl diphosphate synthase, type I: ckrop_0731.
Step 2: Geranyl diphosphate + Isopentenyl diphosphate => trans,trans-Farnesyl diphosphate. Geranyl diphosphate + Isopentenyl diphosphate <=> Diphosphate + trans,trans-Farnesyl diphosphate (R02003, EC 2.5.1.10). Catalysed by geranylgeranyl diphosphate synthase, type I: ckrop_0731.
Step 3: trans,trans-Farnesyl diphosphate + Isopentenyl diphosphate => Geranylgeranyl diphosphate. trans,trans-Farnesyl diphosphate + Isopentenyl diphosphate <=> Diphosphate + Geranylgeranyl diphosphate (R02061, EC 2.5.1.29). Catalysed by geranylgeranyl diphosphate synthase, type I: ckrop_0731.

Further reactions
- 4-(Cytidine 5'-diphospho)-2-C-methyl-D-erythritol => 2-Phospho-4-(cytidine 5'-diphospho)-2-C-methyl-D-erythritol. 4-(Cytidine 5'-diphospho)-2-C-methyl-D-erythritol + ATP <=> 2-Phospho-4-(cytidine 5'-diphospho)-2-C-methyl-D-erythritol + ADP (R05634, EC 2.7.1.148). Catalysed by 4-diphosphocytidyl-2-C-methyl-D-erythritol kinase: ispE (ckrop_0526).
- Geranyl diphosphate + Isopentenyl diphosphate => 2-cis,6-trans-Farnesyl diphosphate. Geranyl diphosphate + Isopentenyl diphosphate <=> 2-cis,6-trans-Farnesyl diphosphate + Diphosphate (R08528, EC 2.5.1.68). Catalysed by short-chain Z-isoprenyl diphosphate synthase: ckrop_0567.
- trans,trans-Farnesyl diphosphate => di-trans,poly-cis-Undecaprenyl diphosphate. trans,trans-Farnesyl diphosphate + 8 Isopentenyl diphosphate <=> di-trans,poly-cis-Undecaprenyl diphosphate + 8 Diphosphate (R06447, EC 2.5.1.31). Catalysed by undecaprenyl diphosphate synthase: ckrop_1317.

Compounds on the reference map, across all species
Pyruvate; Acetyl-CoA; D-Glyceraldehyde 3-phosphate; Isopentenyl diphosphate; Dimethylallyl diphosphate; Acetoacetyl-CoA; Geranyl diphosphate; Geranylgeranyl diphosphate; (S)-3-Hydroxy-3-methylglutaryl-CoA; (R)-Mevalonate; trans,trans-Farnesyl diphosphate; (R)-5-Phosphomevalonate; (2E,6E)-Farnesol; (R)-5-Diphosphomevalonate; all-trans-Hexaprenyl diphosphate; cis-1,4-Polyisoprene; 2-trans,6-trans-Farnesal; all-trans-Nonaprenyl diphosphate; all-trans-Octaprenyl diphosphate; all-trans-Heptaprenyl diphosphate; Protein C-terminal S-farnesyl-L-cysteine; di-trans,poly-cis-Undecaprenyl diphosphate; Protein C-terminal S-farnesyl-L-cysteine methyl ester; Phytyl diphosphate; ditrans,polycis-Polyprenyl diphosphate; Polyprenol; 2-C-Methyl-D-erythritol 4-phosphate; 4-(Cytidine 5'-diphospho)-2-C-methyl-D-erythritol; 2-Phospho-4-(cytidine 5'-diphospho)-2-C-methyl-D-erythritol; 1-Deoxy-D-xylulose 5-phosphate; 2-C-Methyl-D-erythritol 2,4-cyclodiphosphate; 1-Hydroxy-2-methyl-2-butenyl 4-diphosphate; Isoprene; 2-cis,6-trans-Farnesyl diphosphate; all-trans-Decaprenyl diphosphate; trans,octacis-Decaprenyl diphosphate; Farnesylcysteine; 2-cis,6-cis-Farnesyl diphosphate; tritrans,heptacis-Undecaprenyl diphosphate; trans,polycis-Polyprenyl diphosphate; S-Farnesyl protein; trans,trans-Farnesyl phosphate; Isopentenyl phosphate; (R)-Mevalonate 3-phosphate; (R)-Mevalonate 3,5-bisphosphate; trans-Anhydromevalonate 5-phosphate

Modules complete in this genome
- C10-C20 isoprenoid biosynthesis, bacteria (M00364)
- C10-C20 isoprenoid biosynthesis, archaea (M00365)
- C5 isoprenoid biosynthesis, mevalonate pathway (M00095)

Related pathways
- Glycolysis / Gluconeogenesis; Ubiquinone and other terpenoid-quinone biosynthesis; Cysteine and methionine metabolism; Carotenoid biosynthesis
